Glyoxylate and dicarboxylate metabolism - Usitatibacter palustris
KEGG pathway upl00630
Organism: Usitatibacter palustris (Prokaryotes > Bacteria > Betaproteobacteria > Usitatibacter)
Genes are placed on KEGG's reference pathway by orthology. The organism may not use every step.
Class: Metabolism > Carbohydrate metabolism

## Glyoxylate cycle (module M00012, complete in this genome)
(1) Acetyl-CoA + Oxaloacetate <=> Citrate. Citrate + CoA <=> Acetyl-CoA + H2O + Oxaloacetate (R00351, EC 2.3.3.1, 2.3.3.5). Catalysed by citrate synthase: gltA (DSM104440_01712); 2-methylcitrate synthase: prpC_2 (DSM104440_01701).
(2) Citrate <=> cis-Aconitate. Citrate <=> cis-Aconitate + H2O (R01325, EC 4.2.1.3). Catalysed by aconitate hydratase A / 2-methylisocitrate dehydratase: citB (DSM104440_01697).
(3) cis-Aconitate <=> Isocitrate. Isocitrate <=> cis-Aconitate + H2O (R01900, EC 4.2.1.3). Catalysed by aconitate hydratase A / 2-methylisocitrate dehydratase: citB.
(4) Isocitrate => Glyoxylate. Isocitrate <=> Succinate + Glyoxylate (R00479, EC 4.1.3.1). Catalysed by isocitrate/methylisocitrate lyase: aceA (DSM104440_00519).
(5) Acetyl-CoA + Glyoxylate <=> (S)-Malate. (S)-Malate + CoA <=> Acetyl-CoA + H2O + Glyoxylate (R00472, EC 2.3.3.9). Catalysed by malate synthase: aceB_1 (DSM104440_00518), aceB_2 (DSM104440_03688).
(6) (S)-Malate <=> Oxaloacetate. (S)-Malate + NAD+ <=> Oxaloacetate + NADH + H+ (R00342, EC 1.1.1.37). Catalysed by malate dehydrogenase: mdh_2 (DSM104440_01680).

## Photorespiration (module M00532, partly present)
(1) D-Ribulose 1,5-bisphosphate => 2-Phosphoglycolate + 3-Phospho-D-glycerate. Reaction R03140. No gene is listed for this step.
(2) 2-Phosphoglycolate => Glycolate. 2-Phosphoglycolate + H2O <=> Glycolate + Orthophosphate (R01334, EC 3.1.3.18). Catalysed by phosphoglycolate phosphatase: DSM104440_00663, DSM104440_02036, gph (DSM104440_02239).
(3) Glycolate + Oxygen <=> Glyoxylate + Hydrogen peroxide (R00475, EC 1.1.3.15). Catalysed by glycolate dehydrogenase FAD-linked subunit: DSM104440_00762, DSM104440_00763; glycolate dehydrogenase FAD-binding subunit: DSM104440_00764; glycolate dehydrogenase iron-sulfur subunit: lutA_1 (DSM104440_00765).
(4) Hydrogen peroxide => Oxygen. 2 Hydrogen peroxide <=> Oxygen + 2 H2O (R00009, EC 1.11.1.6). Catalysed by catalase: katE (DSM104440_01952).
(5) From the product of step 3: Glyoxylate + L-Glutamate => 2-Oxoglutarate + Glycine. Glycine + 2-Oxoglutarate <=> Glyoxylate + L-Glutamate (R00372, EC 2.6.1.44). Catalysed by alanine-glyoxylate transaminase / serine-glyoxylate transaminase / serine-pyruvate transaminase: sgaA_1 (DSM104440_01987), sgaA_2 (DSM104440_02332), pucG (DSM104440_03093).
- Alternative to step 5: Glyoxylate => Glycine. L-Alanine + Glyoxylate <=> Pyruvate + Glycine (R00369, EC 2.6.1.44). Catalysed by alanine-glyoxylate transaminase / serine-glyoxylate transaminase / serine-pyruvate transaminase: sgaA_1, sgaA_2, pucG.
(6) Glycine => L-Serine. 5,10-Methylenetetrahydrofolate + Glycine + H2O <=> Tetrahydrofolate + L-Serine (R00945, EC 2.1.2.1). Catalysed by glycine hydroxymethyltransferase: glyA_1 (DSM104440_01528), glyA_2 (DSM104440_02331).
(7) L-Serine + Glyoxylate <=> Hydroxypyruvate + Glycine (R00588, EC 2.6.1.45). Catalysed by alanine-glyoxylate transaminase / serine-glyoxylate transaminase / serine-pyruvate transaminase: sgaA_1, sgaA_2, pucG.
(8) Hydroxypyruvate => D-Glycerate. D-Glycerate + NAD+ <=> Hydroxypyruvate + NADH + H+ (R01388, EC 1.1.1.81). Catalysed by glyoxylate/hydroxypyruvate/2-ketogluconate reductase: ghrB_2 (DSM104440_03019). Alternatively: D-Glycerate + NADP+ <=> Hydroxypyruvate + NADPH + H+ (R01392, EC 1.1.1.79, 1.1.1.81). Catalysed by glyoxylate/hydroxypyruvate/2-ketogluconate reductase: ghrB_2.
(9) D-Glycerate => 3-Phospho-D-glycerate. Reaction R01514. No gene is listed for this step.
(10) From the product of step 7: Glycine => Ammonia. Glycine + Tetrahydrofolate + NAD+ <=> 5,10-Methylenetetrahydrofolate + Ammonia + CO2 + NADH + H+ (R01221, EC 1.4.1.27). Catalysed by glycine cleavage system P protein (glycine dehydrogenase): gcvP (DSM104440_02228); dihydrolipoyl dehydrogenase: sthA_1 (DSM104440_01364), pdhD (DSM104440_01541), lpd (DSM104440_01717); glycine cleavage system T protein (aminomethyltransferase): gcvT (DSM104440_02230); glycine cleavage system H protein: gcvH (DSM104440_02229).

## Further reactions
- Acetyl-CoA => Acetoacetyl-CoA. 2 Acetyl-CoA <=> CoA + Acetoacetyl-CoA (R00238, EC 2.3.1.9). Catalysed by acetyl-CoA C-acetyltransferase: fadI (DSM104440_00101), pcaF (DSM104440_00716), thlA (DSM104440_01781).
- Acetoacetyl-CoA => (R)-3-Hydroxybutanoyl-CoA. (R)-3-Hydroxybutanoyl-CoA + NADP+ <=> Acetoacetyl-CoA + NADPH + H+ (R01977, EC 1.1.1.36). Catalysed by acetoacetyl-CoA reductase: phaB_1 (DSM104440_02300), phaB_2 (DSM104440_02306).
- 2-Methylfumaryl-CoA => L-erythro-3-Methylmalyl-CoA. L-erythro-3-Methylmalyl-CoA <=> 2-Methylfumaryl-CoA + H2O (R05076, EC 4.2.1.148). Catalysed by 2-methylfumaryl-CoA hydratase: mch (DSM104440_01704).
- Formate <=> CO2. Formate + NAD+ <=> H+ + CO2 + NADH (R00519, EC 1.17.1.9). Catalysed by formate dehydrogenase major subunit: napA_2 (DSM104440_02397), napA_3 (DSM104440_03051); formate dehydrogenase iron-sulfur subunit: fdhB1 (DSM104440_02396); formate dehydrogenase subunit gamma: DSM104440_02394; formate dehydrogenase beta subunit: DSM104440_03052.
- Oxalyl-CoA => Formyl-CoA. Oxalyl-CoA <=> Formyl-CoA + CO2 (R01908, EC 4.1.1.8). Catalysed by oxalyl-CoA decarboxylase: oxc (DSM104440_03064).
- Formyl-CoA => Oxalyl-CoA + Formate. Formyl-CoA + Oxalate <=> Formate + Oxalyl-CoA (R07290, EC 2.8.3.16). Catalysed by formyl-CoA transferase: frc (DSM104440_03063).
- Glycolate <=> Glyoxylate. Glycolate + NADP+ <=> Glyoxylate + NADPH + H+ (R00465, EC 1.1.1.79). Catalysed by glyoxylate/hydroxypyruvate/2-ketogluconate reductase: ghrB_2.
- Glycolate => Glyoxylate. Glycolate + Acceptor <=> Glyoxylate + Reduced acceptor (R00476, EC 1.1.99.14). Catalysed by glycolate dehydrogenase FAD-linked subunit: DSM104440_00762, DSM104440_00763; glycolate dehydrogenase FAD-binding subunit: DSM104440_00764; glycolate dehydrogenase iron-sulfur subunit: lutA_1.
- L-Glutamate => L-Glutamine. ATP + L-Glutamate + Ammonia <=> ADP + Orthophosphate + L-Glutamine (R00253, EC 6.3.1.2). Catalysed by glutamine synthetase: ipuC (DSM104440_01150).
- L-Glutamine + 2-Oxoglutarate => L-Glutamate. 2 L-Glutamate + 2 Oxidized ferredoxin <=> L-Glutamine + 2-Oxoglutarate + 2 Reduced ferredoxin + 2 H+ (R00021, EC 1.4.7.1). Catalysed by glutamate synthase (ferredoxin): gltB (DSM104440_03759).
- Hydroxypyruvate <=> 2-Hydroxy-3-oxopropanoate (R01394, EC 5.3.1.22). Catalysed by hydroxypyruvate isomerase: hyi (DSM104440_03042).
- D-Glycerate => 2-Phospho-D-glycerate. D-Glycerate + ATP <=> 2-Phospho-D-glycerate + ADP (R08572, EC 2.7.1.165). Catalysed by glycerate 2-kinase: ttuD (DSM104440_03146).
- Acetate => Acetyl-CoA. ATP + Acetate + CoA <=> AMP + Diphosphate + Acetyl-CoA (R00235, EC 6.2.1.1). Catalysed by acetyl-CoA synthetase: acsA_2 (DSM104440_01218).
- (R,R)-Tartaric acid <=> Oxaloacetate. (R,R)-Tartaric acid <=> Oxaloacetate + H2O (R00339, EC 4.2.1.32). Catalysed by L(+)-tartrate dehydratase beta subunit: ttdB (DSM104440_03452).
- N-Formylderivatives => Formate. N-Formyl-L-glutamate + H2O <=> Formate + L-Glutamate (R00525, EC 3.5.1.68). Catalysed by N-formylglutamate deformylase: DSM104440_01558.
- meso-Tartaric acid <=> 2-Hydroxy-3-oxosuccinate. meso-Tartaric acid + NAD+ <=> 2-Hydroxy-3-oxosuccinate + NADH + H+ (R02545, EC 1.1.1.93). Catalysed by tartrate dehydrogenase/decarboxylase / D-malate dehydrogenase: ttuC (DSM104440_02749), dmlA (DSM104440_02963).
- (R,R)-Tartaric acid <=> 2-Hydroxy-3-oxosuccinate. (R,R)-Tartaric acid + NAD+ <=> 2-Hydroxy-3-oxosuccinate + NADH + H+ (R06180, EC 1.1.1.93). Catalysed by tartrate dehydrogenase/decarboxylase / D-malate dehydrogenase: ttuC, dmlA.

## Modules complete in this genome
- Glyoxylate cycle (M00012)
- Glycine cleavage system (M00621)
